Protein biosynthesis > ribosome biogenesis > large ribosomal subunit (LSU) > LSU processome > pre-60S ribosomal subunit nuclear assembly > assembly factor (NOP4)
Schrenkiella parvula, MapMan bin assignment (PLAZA 5.0)

Identifier: 17.1.2.2.1.2
Parent bin: Protein biosynthesis > ribosome biogenesis > large ribosomal subunit (LSU) > LSU processome > pre-60S ribosomal subunit nuclear assembly

Genes assigned to this bin (1):
- Sp4g00610
